Organism: Roseobacter litoralis Och 149. Proteins placed by automatic annotation (unreviewed entries).

Member: tRNA (guanine(46)-N(7))-methyltransferase (EC 2.1.1.33). Genes: trmB (RLO149_c005170, F7ZJB3)
  guanosine(46) in tRNA + S-adenosyl-L-methionine = N(7)-methylguanosine(46) in tRNA + S-adenosyl-L-homocysteine [RHEA:42708]

Pathway: N(7)-methylguanine-tRNA biosynthesis (trna modification) in Roseobacter litoralis Och 149.
